AGORA2 Streptococcus pleomorphus DSM 20574: Fructose and mannose metabolism
Organism: Streptococcus pleomorphus DSM 20574
9 reactions and 14 genes.

1. D-Fructose 1-Phosphate D-Glyceraldehyde-3-Phosphate-Lyase, EC 4.1.2.13
   D-Fructose 1-phosphate <-> Dihydroxyacetone phosphate + D-Glyceraldehyde  (cytosol)
   Genes: g.207294.CDS.1062 or g.207294.CDS.1593
   Rhea 30854; KEGG R02568; MetaNetX MNXR99460

2. Triokinase, EC 2.7.1.28
   ATP + D-Glyceraldehyde -> ADP + Glyceraldehyde 3-phosphate + H+  (cytosol)
   Genes: g.207294.CDS.1855 or g.207294.CDS.1556
   KEGG R01059; MetaNetX MNXR104940

3. Fucokinase, EC 2.7.1.52
   ATP + L-fucose -> ADP + L-Fucose 1-phosphate + H+  (cytosol)
   Genes: g.207294.CDS.653
   MetaNetX MNXR99595

4. Hexokinase (D-Mannose:ATP), EC 2.7.1.1, 2.7.1.7
   ATP + D-Mannose -> ADP + H+ + D-Mannose 6-phosphate  (cytosol)
   Rhea 11031; KEGG R01326; MetaNetX MNXR95795

5. Mannose-6-Phosphate Isomerase, EC 5.3.1.8
   D-Mannose 6-phosphate <-> D-Fructose 6-phosphate  (cytosol)
   Genes: (g.207294.CDS.975 or g.207294.CDS.582 or g.207294.CDS.1008) or g.207294.CDS.468
   KEGG R01819; MetaNetX MNXR101382

6. mannitol-1-phosphate 5-dehydrogenase, EC 1.1.1.17
   D-Mannitol 1-phosphate + NAD+ <-> D-Fructose 6-phosphate + H+ + NADH  (cytosol)
   Genes: (g.207294.CDS.1918 or g.207294.CDS.1149) or (g.207294.CDS.1918 or g.207294.CDS.1149)
   MetaNetX MNXR83262

7. Phosphomannomutase, EC 5.4.2.8
   D-Mannose 1-phosphate <-> D-Mannose 6-phosphate  (cytosol)
   Genes: g.207294.CDS.340
   Rhea 11143; KEGG R01818; MetaNetX MNXR101729

8. L-sorbose 1-phosphate reductase, EC 1.1.1.-
   NADPH + L-Sorbose 1-phosphate <-> NADP+ + D-Sorbitol 6-phosphate  (cytosol)
   Genes: g.207294.CDS.762
   MetaNetX MNXR59462

9. xylose isomerase, EC 5.3.1.5
   D-glucose <-> D-Fructose  (cytosol)
   Genes: g.207294.CDS.761
   MetaNetX MNXR93649

Genes: g.207294.CDS.1062, g.207294.CDS.1593, g.207294.CDS.653, g.207294.CDS.1918, g.207294.CDS.1149, g.207294.CDS.975, g.207294.CDS.582, g.207294.CDS.1008, g.207294.CDS.468, g.207294.CDS.340, g.207294.CDS.762, g.207294.CDS.1855, g.207294.CDS.1556, g.207294.CDS.761